AGORA2 Klebsiella oxytoca ERR2221335, a genome-scale metabolic model of Klebsiella oxytoca ERR2221335: subsystems with one or two reactions
Reactions are grouped by the subsystem they have in other AGORA2 strains.

Polycyclic aromatic hydrocarbon degradation
- 1-Hydroxy-2-naphthoate + 2 H+ + NADH + O2 → 1,2-Naphthalenediol + CO2 + H2O + NAD+ in the cytoplasm. Salicylate hydroxylase (EC 1.14.13.1), encoded by ERR2221335.contigs.RAST.CDS.431.
- H+ + NADH + O2 + Salicylic acid, o-Hydroxybenzoic acid → Catechol + CO2 + H2O + NAD+ in the cytoplasm. salicylate,NADH:oxygen oxidoreductase (1-hydroxylating, decarboxylating) (EC 1.14.13.1), encoded by ERR2221335.contigs.RAST.CDS.431.

Carbon fixation pathways in prokaryotes
- 3-hydroxypropanoyl-CoA(4-) ⇌ H2O + acryloyl-CoA(4-) in the cytoplasm. 3-Hydroxypropionyl-CoA hydro-lyase, encoded by ERR2221335.contigs.RAST.CDS.866 or ERR2221335.contigs.RAST.CDS.3293.

Aminobenzoate degradation
- 4-nitrophenyl phosphate(2-) + H2O → H+ + phosphate + 4-Hydroxynitrobenzene, p-Nitrophenol in the cytoplasm. 4-Nitrophenyl phosphate phosphohydrolase (EC 3.1.3.1, 3.1.3.2, 3.1.3.41), encoded by ERR2221335.contigs.RAST.CDS.4559.

Phosphonate and phosphinate metabolism
- (2-Aminoethyl)phosphonate + Pyruvate → L-alanine + Phosphonoacetaldehyde in the cytoplasm. 2 aminoethylphosphonate pyruvate transaminase (EC 2.6.1.37), encoded by ERR2221335.contigs.RAST.CDS.500.

Biosynthesis of siderophore group nonribosomal peptides
- H2O + Isochorismate → 2,3-Dihydro-2,3-dihydroxybenzoate + Pyruvate in the cytoplasm. isochorismatase (EC 3.3.2.1), encoded by ERR2221335.contigs.RAST.CDS.408 or ERR2221335.contigs.RAST.CDS.4571.
- 2,3-Dihydro-2,3-dihydroxybenzoate + NAD+ ⇌ 2,3-Dihydroxybenzoate + H+ + NADH in the cytoplasm. 2,3-dihydro-2,3-dihydroxybenzoate dehydrogenase (EC 1.3.1.28), encoded by ERR2221335.contigs.RAST.CDS.409.

Nucleotide sugar metabolism
- dTTP + D-Glucose 1-phosphate + H+ → dTDP-glucose(2-) + Diphosphate in the cytoplasm. Glucose-1-Phosphate Thymidylyltransferase (EC 2.7.7.24), encoded by ERR2221335.contigs.RAST.CDS.2291.
- dTDP-glucose(2-) → dTDP-4-dehydro-6-deoxy-alpha-D-glucose(2-) + H2O in the cytoplasm. DTDPglucose 4, 6-Dehydratase (EC 4.2.1.46), encoded by ERR2221335.contigs.RAST.CDS.2290 or ERR2221335.contigs.RAST.CDS.2296.

tRNA Charging
- L-Glutamyl-tRNA(Glu) + H+ + NADPH → L-Glutamate 1-semialdehyde + NADP+ + tRNA (Glu) in the cytoplasm. glutamyl-tRNA reductase (EC 1.2.1.70), encoded by ERR2221335.contigs.RAST.CDS.4037.
- ATP + L-glutamate + tRNA (Glu) → AMP + L-Glutamyl-tRNA(Glu) + Diphosphate in the cytoplasm. Glutamyl-tRNA synthetase (EC 6.1.1.17), encoded by ERR2221335.contigs.RAST.CDS.3265.

Miscellaneous
- CO2 + H2O ⇌ H+ + Bicarbonate in the cytoplasm. Carboxylic Acid Dissociation (EC 4.2.1.1), encoded by ERR2221335.contigs.RAST.CDS.1201 or ERR2221335.contigs.RAST.CDS.2081 or ERR2221335.contigs.RAST.CDS.5409.

Drug metabolism
- ATP [cytoplasm] + H2O [cytoplasm] + potassium [periplasm] → ADP [cytoplasm] + H+ [periplasm] + potassium [cytoplasm] + phosphate [cytoplasm]. H+/K+ Gastric/Non-Gastric P-ATPase And ABC ATPase, periplasmatic (EC 3.6.3.10, 3.6.3.12), no gene assigned.
- 2 H+ [periplasm] + NADH [cytoplasm] + NADP+ [cytoplasm] → 2 H+ [cytoplasm] + NAD+ [cytoplasm] + NADPH [cytoplasm]. NAD(P) transhydrogenase, periplasmatic (EC 1.6.1.1), no gene assigned.

Squalene and cholesterol synthesis
- Isopentenyl diphosphate ⇌ Dimethylallyl diphosphate in the cytoplasm. Isopentenyl-Diphosphate D-Isomerase (EC 5.3.3.2), encoded by ERR2221335.contigs.RAST.CDS.3485.

Aminophosphonate metabolism
- H2O + Phosphonoacetaldehyde → Acetaldehyde + phosphate in the cytoplasm. phosphonoacetaldehyde hydrolase (EC 3.11.1.1), encoded by ERR2221335.contigs.RAST.CDS.501.

Oxidative phosphorylation
- H2O + Diphosphate → H+ + 2 phosphate in the cytoplasm. Inorganic Diphosphatase (EC 3.6.1.1), encoded by ERR2221335.contigs.RAST.CDS.2864 or ERR2221335.contigs.RAST.CDS.4968.

Lipoate metabolism
- ATP + Lipoate ⇌ lipoyl-AMP(1-) + Diphosphate in the cytoplasm. RE1944 (EC 2.3.1.65), encoded by ERR2221335.contigs.RAST.CDS.1453 or ERR2221335.contigs.RAST.CDS.1454 or ERR2221335.contigs.RAST.CDS.2356.

Selenoamino acid metabolism
- ATP + H2O + Selenide → AMP + phosphate + Selenophosphate in the cytoplasm. Selenophosphate Synthase (EC 2.7.9.3), encoded by ERR2221335.contigs.RAST.CDS.1849.